# Ether lipid metabolism - Cystobacter fuscus
KEGG pathway cfus00565
Organism: Cystobacter fuscus (Prokaryotes > Bacteria > Myxococcota > Cystobacter)
Derived from the reference map by orthology, which does not show that the pathway is active here.
Class: Metabolism > Lipid metabolism

## Reactions
* O-1-Alk-1-enyl-2-acyl-sn-glycero-3-phosphoethanolamine => 1-Alkenyl-2-acylglycerol. O-1-Alk-1-enyl-2-acyl-sn-glycero-3-phosphoethanolamine + H2O <=> 1-Alkenyl-2-acylglycerol + Ethanolamine phosphate (R07381, EC 3.1.4.3). Catalysed by phospholipase C: CYFUS_002351.
* O-1-Alk-1-enyl-2-acyl-sn-glycero-3-phosphoethanolamine <=> 1-Alkenyl-2-acylglycerol. O-1-Alk-1-enyl-2-acyl-sn-glycero-3-phosphoethanolamine + CMP <=> 1-Alkenyl-2-acylglycerol + CDP-ethanolamine (R07384, EC 2.7.8.1). Catalysed by ethanolaminephosphotransferase: CYFUS_007546.
* 1-Alkyl-2-acylglycerol => 1-Alkyl-2-acylglycerophosphoethanolamine. CDP-ethanolamine + 1-Alkyl-2-acylglycerol <=> CMP + 1-Alkyl-2-acylglycerophosphoethanolamine (R06364, EC 2.7.8.1). Catalysed by ethanolaminephosphotransferase: CYFUS_007546.
